Galactose metabolism in Bifidobacterium tibiigranuli

Class: Carbohydrate metabolism. Proteins placed by automatic annotation (unreviewed entries).

Member: UDP-glucose 4-epimerase (EC 5.1.3.2). Genes: galE (DDE84_07190, A0A5N6RZJ2)
  UDP-alpha-D-glucose = UDP-alpha-D-galactose [RHEA:22168]
Other members. Genes: galT (DDE84_07565, A0A5N6S087)
